L-homocysteine biosynthesis in Allopseudospirillum japonicum

Class: Amino-acid biosynthesis. Proteins placed by automatic annotation (unreviewed entries).

Sub-pathway: L-homocysteine from S-adenosyl-L-homocysteine
Step 1 of 1: adenosylhomocysteinase (EC 3.13.2.1). Genes: ahcY (SAMN05421831_10446, A0A1H6RNN7)
  S-adenosyl-L-homocysteine + H2O = L-homocysteine + adenosine [RHEA:21708]
